Pathway: Sulfur relay system - Rhinopithecus roxellana (golden snub-nosed monkey)
KEGG pathway rro04122
Organism: Rhinopithecus roxellana (golden snub-nosed monkey) (Eukaryotes > Animals > Mammals > Primates)
Projected from a reference pathway through KEGG orthologs, so not all of it need apply to this organism.
Class: Genetic Information Processing > Folding, sorting and degradation

Ubiquitin and ubiquitin-like proteins (Ubls) are signalling messengers that control many cellular functions, such as cell proliferation, apoptosis, and DNA repair. It is suggested that Ub-protein modification evolved from prokaryotic sulfurtransfer systems. Molybdenum cofactor (Moco) and thiamin are sulfur-containing cofactors whose biosynthesis includes a key sulfur transfer step that uses unique sulfur carrier proteins, MoaD and ThiS. Ubiquitin, MoaD, and ThiS are all structurally related proteins whose C-termini are activated through adenylation by homologous E1-like enzymes. s2T biosynthesis may share similar chemistry with Moco and thiamin synthesis. In Saccharomyces cerevisiae, Urm1 and Uba4 function as part of a ubl protein conjugation system, though they have sequence homology to bacterial sulfur-transfer enzymes and the ability to function in sulfur transfer.

Interactions and regulation (reference wiring, genes placed by orthology)
NFS1 activates TST/MPST.
TST/MPST activates MOCS3.
CTU1 activates CTU2.
NFS1 activates MOCS3.
URM1 activates MOCS3.
MOCS2 binds MOCS3.

Genes
TST (104682494): thiosulfate sulfurtransferase [K01011; EC 2.8.1.1, 2.8.1.2]
MPST (104682495): 3-mercaptopyruvate sulfurtransferase isoform X1 [K01011; EC 2.8.1.1, 2.8.1.2]
MOCS2 (104672476): molybdopterin synthase catalytic subunit [K03635; EC 2.8.1.12]
NFS1 (104680540): cysteine desulfurase, mitochondrial isoform X1 [K04487; EC 2.8.1.7]
MOCS3 (104662372): adenylyltransferase and sulfurtransferase MOCS3 [K11996; EC 2.7.7.80, 2.8.1.11]
URM1 (104661396): ubiquitin related modifier 1 [K12161]
CTU1 (104667257): cytoplasmic tRNA 2-thiolation protein 1 [K14168; EC 2.7.7.-]
CTU2 (104655981): cytoplasmic tRNA 2-thiolation protein 2 [K14169]
